Dimethylallyl diphosphate biosynthesis in Vibrio agarilyticus

Class: Isoprenoid biosynthesis. Proteins placed by automatic annotation (unreviewed entries).

Sub-pathway: dimethylallyl diphosphate from (2E)-4-hydroxy-3-methylbutenyl diphosphate
Step 1 of 1: 4-hydroxy-3-methylbut-2-enyl diphosphate reductase (EC 1.17.7.4). Genes: ispH (HGP28_04895, A0A7X8YGB9)
  isopentenyl diphosphate + 2 oxidized [2Fe-2S]-[ferredoxin] + H2O = (2E)-4-hydroxy-3-methylbut-2-enyl diphosphate + 2 reduced [2Fe-2S]-[ferredoxin] + 2 H(+) [RHEA:24488]
  dimethylallyl diphosphate + 2 oxidized [2Fe-2S]-[ferredoxin] + H2O = (2E)-4-hydroxy-3-methylbut-2-enyl diphosphate + 2 reduced [2Fe-2S]-[ferredoxin] + 2 H(+) [RHEA:24825]
